CMP-3-deoxy-D-manno-octulosonate biosynthesis in Fusobacterium ulcerans 12-1B

Class: Nucleotide-sugar biosynthesis. Proteins placed by automatic annotation (unreviewed entries).

Sub-pathway: CMP-3-deoxy-D-manno-octulosonate from 3-deoxy-D-manno-octulosonate and CTP
Step 1 of 1: 3-deoxy-manno-octulosonate cytidylyltransferase (EC 2.7.7.38). Genes: kdsB (HMPREF0402_02196, H1PUY3)
  3-deoxy-alpha-D-manno-oct-2-ulosonate + CTP = CMP-3-deoxy-beta-D-manno-octulosonate + diphosphate [RHEA:23448]
